RNA processing > pre-RNA splicing > U2-type-intron-specific major spliceosome > U2 small nuclear ribonucleoprotein particle (snRNP) > splicing factor 3B complex > component SF3B5/SAP10
Physcomitrium patens, MapMan bin assignment (MapMan store resource 542)

Identifier: 16.1.1.2.4.5
Parent bin: RNA processing > pre-RNA splicing > U2-type-intron-specific major spliceosome > U2 small nuclear ribonucleoprotein particle (snRNP) > splicing factor 3B complex

Genes assigned to this bin (1):
- pp3c25_1640v3.1
